A KEGG organism pathway
Organism: Temnothorax americanus (Eukaryotes > Animals > Insects > Hymenoptera)
Projected from a reference pathway through KEGG orthologs, so not all of it need apply to this organism.
Only part of this genome's gene assignments is listed here.

Reactions:
Tn antigen => Thomsen-Friedenreich antigen. UDP-D-galactose + Tn antigen <=> UDP + Thomsen-Friedenreich antigen (R05908, EC 2.4.1.122). Catalysed by glycoprotein-N-acetylgalactosamine 3-beta-galactosyltransferase: 143896002, C1galta (143898280).

This pathway is Mucin type O-glycan biosynthesis - Temnothorax americanus.
KEGG pathway tame00512
Class: Metabolism > Glycan biosynthesis and metabolism

O-glycans are a class of glycans that modify serine or threonine residues of proteins. Biosynthesis of O-glycans starts from the transfer of N-acetylgalactosamine (GalNAc) to serine or threonine. The first GalNAc may be extended with sugars including galactose, N-acetylglucosamine, fucose, or sialic acid, but not mannose, glucose, or xylose. Depending on the sugars added, there are four common O-glycan core structures, cores 1 through 4, and an additional four, cores 5 though 8. Mucins are highly O-glycosylated glycoproteins ubiquitous in mucous secretions on cell surfaces and in body fluids. Mucin O-glycans can be branched, and many sugars or groups of sugars are antigenic. Important modifications of mucin O-glycans include O-acetylation of sialic acid and O-sulfation of galactose and N-acetylglucosamine.
